# orexin/hypocretin signaling pathway via orexin/hypocretin receptor 2

Organism: Canis lupus familiaris
Source: Rat Genome Database Pathway Ontology annotations
Evidence codes: ISO sequence orthology

Orexin/hypocretin signaling through receptor 2 couples to Galphaq and the inhibitory Galphai classes of G proteins. Orexin/hypocretin receptor 2 binds both orexin A and B derived from the prepro-orexin precursor.

Genes annotated directly (4):
- GNAI1 (G protein subunit alpha i1): ISO PMID:12890892
- GNAQ (G protein subunit alpha q): ISO PMID:12890892
- HCRT (hypocretin neuropeptide precursor): ISO PMID:12890892
- HCRTR2 (hypocretin receptor 2): ISO PMID:12890892

Identifier: PW:0000586
Parent terms: is a orexin/hypocretin signaling pathway
